One subsystem of iAZ900 (YeastsModels), a genome-scale metabolic model of Saccharomyces cerevisiae S288C: 13 reactions and 21 genes.

reaction | equation | compartment | EC | gene rule | PMID
aconitase | Citrate <=> Isocitrate | cytosol | 4.2.1.3 | ACO1 [YLR304C] | -
isocitrate dehydrogenase NADP | Isocitrate + NADP+ => 2 Oxoglutarate + CO2 + Nicotinamide adenine dinucleotide phosphate reduced | cytosol | 1.1.1.42 | IDP2 [YLR174W] | -
citrate synthase | Acetyl CoA + H2O + Oxaloacetate => Citrate + CoA + H | mitochondria | 2.3.3.1, 2.3.3.16, 2.3.3.3 | CIT1 [YNR001C] or CIT3 [YPR001W] | -
Aconitate hydratase | Citrate <=> Isocitrate | mitochondria | 4.2.1.3 | ACO1 [YLR304C] | -
Isocitrate dehydrogenase NAD | Isocitrate + NAD+ => 2 Oxoglutarate + CO2 + Nicotinamide adenine dinucleotide reduced | mitochondria | 1.1.1.41 | IDH1 [YNL037C] and IDH2 [YOR136W] | -
oxoglutarate dehydrogenase lipoamide | 2 Oxoglutarate + H + Lipoamide <=> CO2 + S Succinyldihydrolipoamide | mitochondria | 1.2.4.2 | KGD1 [YIL125W] and KGD2 [YDR148C] and LPD1 [YFL018C] | -
oxoglutarate dehydrogenase dihydrolipoamide S succinyltransferase | CoA + S Succinyldihydrolipoamide => Dihydrolipoamide + Succinyl CoA | mitochondria | 2.3.1.61 | KGD1 [YIL125W] and KGD2 [YDR148C] and LPD1 [YFL018C] | -
Succinate CoA ligase ADP forming | ATP + CoA + Succinate <=> ADP + Phosphate + Succinyl CoA | mitochondria | 6.2.1.5 | LSC2 [YGR244C] and LSC1 [YOR142W] | -
Isocitrate dehydrogenase NADP | Isocitrate + NADP+ => 2 Oxoglutarate + CO2 + Nicotinamide adenine dinucleotide phosphate reduced | mitochondria | 1.1.1.42 | IDP1 [YDL066W] | -
citrate synthase | Acetyl CoA + H2O + Oxaloacetate => Citrate + CoA + H | peroxisome | 2.3.3.1, 2.3.3.16, 2.3.3.3 | CIT2 [YCR005C] | -
Isocitrate dehydrogenase NADP | Isocitrate + NADP+ => 2 Oxoglutarate + CO2 + Nicotinamide adenine dinucleotide phosphate reduced | peroxisome | 1.1.1.42 | IDP3 [YNL009W] | -
Itaconate CoA ligase ADP forming mitochondrial | ATP + CoA + Itaconate <=> ADP + Itaconyl CoA + Phosphate | mitochondria | 6.2.1.5 | LSC2 [YGR244C] and LSC1 [YOR142W] | -
succinate dehydrogenase ubiquinone 6 mitochondrial | Ubiquinone 6 + Succinate <=> Fumarate + Ubiquinol 6 | mitochondria | 1.3.5.1 | (SDH4 [YDR178W] and SDH3 [YKL141W] and SDH1 [YKL148C] and SDH2 [YLL041C]) or (SDH3 [YKL141W] and SDH1 [YKL148C] and SDH2 [YLL041C] and SHH4 [YLR164W]) or (SDH4 [YDR178W] and SDH1 [YKL148C] and SDH2 [YLL041C] and SHH3 [YMR118C]) or (SDH4 [YDR178W] and SDH9 [YJL045W] and SDH3 [YKL141W] and SDH2 [YLL041C]) | -

Genes: ACO1, KGD1, KGD2, LPD1, CIT1, CIT3, CIT2, IDH1, IDH2, IDP2, IDP1, IDP3, LSC2, LSC1, SDH4, SDH3, SDH1, SDH2, SHH4, SHH3, SDH9

Subsystem: Citric Acid Cycle